Molybdopterin biosynthesis in Palleronia caenipelagi

Class: Cofactor biosynthesis. Proteins placed by automatic annotation (unreviewed entries).

Member: molybdopterin synthase (EC 2.8.1.12). Genes: FEV53_02935 (A0A547Q8P3)
  2 [molybdopterin-synthase sulfur-carrier protein]-C-terminal-Gly-aminoethanethioate + cyclic pyranopterin phosphate + H2O = molybdopterin + 2 [molybdopterin-synthase sulfur-carrier protein]-C-terminal Gly-Gly + 2 H(+) [RHEA:26333]
Member: molybdopterin molybdotransferase (EC 2.10.1.1). Genes: FEV53_09730 (A0A547Q2T9), FEV53_02080 (A0A547Q9A9)
  adenylyl-molybdopterin + molybdate = Mo-molybdopterin + AMP + H(+) [RHEA:35047]
Member: GTP 3',8-cyclase (EC 4.1.99.22). Genes: moaA (FEV53_14340, A0A547PQP0)
  GTP + AH2 + S-adenosyl-L-methionine = (8S)-3',8-cyclo-7,8-dihydroguanosine 5'-triphosphate + 5'-deoxyadenosine + L-methionine + A + H(+) [RHEA:49576]
Member: cyclic pyranopterin monophosphate synthase (EC 4.6.1.17). Genes: moaC (FEV53_02075, A0A547Q9D6)
  (8S)-3',8-cyclo-7,8-dihydroguanosine 5'-triphosphate = cyclic pyranopterin phosphate + diphosphate [RHEA:49580]
Other members. Genes: moaB (FEV53_05110, A0A547Q7U8)
